Organism: Magnolia biondii
Source: MapMan bin assignment (PLAZA 5.0)

Biosynthesis (8):
MBI01_g39689_MAGBIO, MBI04_g32205_MAGBIO, MBI05_g02662_MAGBIO, MBI16_g09351_MAGBIO, MBI16_g25875_MAGBIO, MBI17_g30595_MAGBIO, MBI18_g05904_MAGBIO, MBI18_g45985_MAGBIO

Modification and degradation (13):
MBI15_g32295_MAGBIO, MBI06_g47002_MAGBIO, MBI06_g14318_MAGBIO, MBI07_g24337_MAGBIO, MBI03_g29108_MAGBIO, MBI18_g03877_MAGBIO, MBI07_g30177_MAGBIO, MBI06_g04173_MAGBIO, MBI15_g46026_MAGBIO, MBI06_g37168_MAGBIO, MBI16_g08800_MAGBIO, MBI06_g32755_MAGBIO, MBI10_g06729_MAGBIO

MapMan bin: Cell wall organisation > hemicellulose > heteromannan
Identifier: 21.2.3
Parent bin: Cell wall organisation > hemicellulose
Child terms with annotated genes: Cell wall organisation > hemicellulose > heteromannan > biosynthesis (8); Cell wall organisation > hemicellulose > heteromannan > modification and degradation (13)
